A KEGG organism pathway
Organism: Centruroides vittatus (striped bark scorpion) (Eukaryotes > Animals > other Arthropods > Chelicerates)
Derived from the reference map by orthology, which does not show that the pathway is active here.
Only part of this genome's gene assignments is listed here.

Reaction sequence 1
1) Pyruvate + Thiamin diphosphate => 2-(alpha-Hydroxyethyl)thiamine diphosphate. Pyruvate + Thiamin diphosphate <=> 2-(alpha-Hydroxyethyl)thiamine diphosphate + CO2 (R00014, EC 1.2.4.1). Catalysed by pyruvate dehydrogenase E1 component subunit alpha: 136974003; pyruvate dehydrogenase E1 component subunit beta: Pdhb (136968170).
2) 2-(alpha-Hydroxyethyl)thiamine diphosphate + Enzyme N6-(lipoyl)lysine <=> [Dihydrolipoyllysine-residue acetyltransferase] S-acetyldihydrolipoyllysine + Thiamin diphosphate (R03270, EC 1.2.4.1). Catalysed by pyruvate dehydrogenase E1 component subunit alpha: 136974003; pyruvate dehydrogenase E1 component subunit beta: Pdhb.
3) [Dihydrolipoyllysine-residue acetyltransferase] S-acetyldihydrolipoyllysine => Acetyl-CoA + Enzyme N6-(dihydrolipoyl)lysine. Acetyl-CoA + Enzyme N6-(dihydrolipoyl)lysine <=> CoA + [Dihydrolipoyllysine-residue acetyltransferase] S-acetyldihydrolipoyllysine (R02569, EC 2.3.1.12). Catalysed by pyruvate dehydrogenase E2 component (dihydrolipoyllysine-residue acetyltransferase): muc (136988608).
- Alternative to steps 1-3: Pyruvate => Acetyl-CoA. Pyruvate + CoA + NAD+ <=> Acetyl-CoA + CO2 + NADH + H+ (R00209, EC 1.2.1.104). Catalysed by pyruvate dehydrogenase E1 component subunit alpha: 136974003; pyruvate dehydrogenase E1 component subunit beta: Pdhb; dihydrolipoyl dehydrogenase: 136977409; pyruvate dehydrogenase E2 component (dihydrolipoyllysine-residue acetyltransferase): muc.
4) Enzyme N6-(dihydrolipoyl)lysine <=> Enzyme N6-(lipoyl)lysine. Enzyme N6-(dihydrolipoyl)lysine + NAD+ <=> Enzyme N6-(lipoyl)lysine + NADH + H+ (R07618, EC 1.8.1.4). Catalysed by dihydrolipoyl dehydrogenase: 136977409.

Reaction sequence 2
1) Glycine + Lipoylprotein <=> [Protein]-S8-aminomethyldihydrolipoyllysine + CO2 (R03425, EC 1.4.4.2). Catalysed by glycine cleavage system P protein (glycine dehydrogenase): 136989404.
2) [Protein]-S8-aminomethyldihydrolipoyllysine + Tetrahydrofolate <=> Dihydrolipoylprotein + 5,10-Methylenetetrahydrofolate + Ammonia (R04125, EC 2.1.2.10). Catalysed by glycine cleavage system T protein (aminomethyltransferase): 136974437.
3) Dihydrolipoylprotein <=> Lipoylprotein. Dihydrolipoylprotein + NAD+ <=> Lipoylprotein + NADH + H+ (R03815, EC 1.8.1.4). Catalysed by dihydrolipoyl dehydrogenase: 136977409.
4) From the substrate of step 2: Glycine + Tetrahydrofolate => Ammonia + 5,10-Methylenetetrahydrofolate. Glycine + Tetrahydrofolate + NAD+ <=> 5,10-Methylenetetrahydrofolate + Ammonia + CO2 + NADH + H+ (R01221, EC 1.4.1.27). Catalysed by glycine cleavage system P protein (glycine dehydrogenase): 136989404; dihydrolipoyl dehydrogenase: 136977409; glycine cleavage system T protein (aminomethyltransferase): 136974437; glycine cleavage system H protein: ppl (136990017).

Reaction sequence 3
1) Octanoyl-[acp] => [Glycine cleavage system H]-N6-octanoyl-L-lysine. Octanoyl-[acp] + Glycine cleavage system H <=> [Glycine cleavage system H]-N6-octanoyl-L-lysine + Acyl-carrier protein (R12428, EC 2.3.1.181). Catalysed by lipoyl(octanoyl) transferase 2: Lipt2 (136968361).
2) [Glycine cleavage system H]-N6-octanoyl-L-lysine => Dihydrolipoylprotein. [Glycine cleavage system H]-N6-octanoyl-L-lysine + [Fe-S] cluster scaffold protein carrying a [4Fe-4S]2+ cluster + 2 S-Adenosyl-L-methionine + 2 Reduced [2Fe-2S] ferredoxin + 8 H+ <=> Dihydrolipoylprotein + [Fe-S] cluster scaffold protein + 2 Hydrogen sulfide + 4 Fe2+ + 2 L-Methionine + 2 5'-Deoxyadenosine + 2 Oxidized [2Fe-2S] ferredoxin (R12424, EC 2.8.1.8). Catalysed by lipoyl synthase: Las (136972417).
3) Dihydrolipoylprotein => Enzyme N6-(dihydrolipoyl)lysine. Dihydrolipoylprotein + Lipoyl-carrier protein E2 <=> Glycine cleavage system H + Enzyme N6-(dihydrolipoyl)lysine (R12432, EC 2.3.1.204). Catalysed by lipoyltransferase 1: Lipt1 (136977329).

Reaction sequence 4
1) Octanoyl-[acp] => [Lipoyl-carrier protein E2]-N6-octanoyl-L-lysine. Octanoyl-[acp] + Lipoyl-carrier protein E2 <=> [Lipoyl-carrier protein E2]-N6-octanoyl-L-lysine + Acyl-carrier protein (R12427, EC 2.3.1.181). Catalysed by lipoyltransferase 1: Lipt1.
2) [Lipoyl-carrier protein E2]-N6-octanoyl-L-lysine => Enzyme N6-(dihydrolipoyl)lysine. [Lipoyl-carrier protein E2]-N6-octanoyl-L-lysine + [Fe-S] cluster scaffold protein carrying a [4Fe-4S]2+ cluster + 2 S-Adenosyl-L-methionine + 2 Reduced [2Fe-2S] ferredoxin + 8 H+ <=> Enzyme N6-(dihydrolipoyl)lysine + [Fe-S] cluster scaffold protein + 2 Hydrogen sulfide + 4 Fe2+ + 2 L-Methionine + 2 5'-Deoxyadenosine + 2 Oxidized [2Fe-2S] ferredoxin (R12423, EC 2.8.1.8). Catalysed by lipoyl synthase: Las.
3) From the substrate of step 1: Octanoyl-[acp] => [Glycine cleavage system H]-N6-octanoyl-L-lysine. Reaction R12428 (Lipt2), as in step 1 of reaction sequence 3.
4) [Glycine cleavage system H]-N6-octanoyl-L-lysine => Dihydrolipoylprotein. Reaction R12424 (Las), as in step 2 of reaction sequence 3.

Further reactions
- Links Enzyme N6-(dihydrolipoyl)lysine + 2-Methylpropanoyl-CoA and [Dihydrolipoyllysine-residue (2-methylpropanoyl)transferase] S-(2-methylpropanoyl)dihydrolipoyllysine. 2-Methylpropanoyl-CoA + Enzyme N6-(dihydrolipoyl)lysine <=> CoA + [Dihydrolipoyllysine-residue (2-methylpropanoyl)transferase] S-(2-methylpropanoyl)dihydrolipoyllysine (R02662, EC 2.3.1.168). Catalysed by 2-oxoisovalerate dehydrogenase E2 component (dihydrolipoyl transacylase): Dbct (136973816).
- Links Enzyme N6-(dihydrolipoyl)lysine + (S)-2-Methylbutanoyl-CoA and [Dihydrolipoyllysine-residue (2-methylpropanoyl)transferase] S-(2-methylbutanoyl)dihydrolipoyllysine. (S)-2-Methylbutanoyl-CoA + Enzyme N6-(dihydrolipoyl)lysine <=> CoA + [Dihydrolipoyllysine-residue (2-methylpropanoyl)transferase] S-(2-methylbutanoyl)dihydrolipoyllysine (R03174, EC 2.3.1.168). Catalysed by 2-oxoisovalerate dehydrogenase E2 component (dihydrolipoyl transacylase): Dbct.
- Links Enzyme N6-(dihydrolipoyl)lysine + 3-Methylbutanoyl-CoA and [Dihydrolipoyllysine-residue (2-methylpropanoyl)transferase] S-(3-methylbutanoyl)dihydrolipoyllysine. 3-Methylbutanoyl-CoA + Enzyme N6-(dihydrolipoyl)lysine <=> CoA + [Dihydrolipoyllysine-residue (2-methylpropanoyl)transferase] S-(3-methylbutanoyl)dihydrolipoyllysine (R04097, EC 2.3.1.168). Catalysed by 2-oxoisovalerate dehydrogenase E2 component (dihydrolipoyl transacylase): Dbct.
- 2-Oxoglutarate + Thiamin diphosphate => 3-Carboxy-1-hydroxypropyl-ThPP. 2-Oxoglutarate + Thiamin diphosphate <=> 3-Carboxy-1-hydroxypropyl-ThPP + CO2 (R00621, EC 1.2.4.2). Catalysed by 2-oxoglutarate dehydrogenase E1 component: Ogdh (136973978).
- 3-Carboxy-1-hydroxypropyl-ThPP + Enzyme N6-(lipoyl)lysine <=> [Dihydrolipoyllysine-residue succinyltransferase] S-succinyldihydrolipoyllysine + Thiamin diphosphate (R03316, EC 1.2.4.2). Catalysed by 2-oxoglutarate dehydrogenase E1 component: Ogdh.
- Links Thiamin diphosphate + 3-Methyl-2-oxobutanoic acid and 2-Methyl-1-hydroxypropyl-ThPP. 3-Methyl-2-oxobutanoic acid + Thiamin diphosphate <=> 2-Methyl-1-hydroxypropyl-ThPP + CO2 (R07599, EC 1.2.4.4). Catalysed by 2-oxoisovalerate dehydrogenase E1 component subunit alpha: BckdhA (136984961); 2-oxoisovalerate dehydrogenase E1 component subunit beta: BckdhB (136988856).
- Links 2-Methyl-1-hydroxypropyl-ThPP + Enzyme N6-(lipoyl)lysine and Thiamin diphosphate + [Dihydrolipoyllysine-residue (2-methylpropanoyl)transferase] S-(2-methylpropanoyl)dihydrolipoyllysine. 2-Methyl-1-hydroxypropyl-ThPP + Enzyme N6-(lipoyl)lysine <=> [Dihydrolipoyllysine-residue (2-methylpropanoyl)transferase] S-(2-methylpropanoyl)dihydrolipoyllysine + Thiamin diphosphate (R07600, EC 1.2.4.4). Catalysed by 2-oxoisovalerate dehydrogenase E1 component subunit alpha: BckdhA; 2-oxoisovalerate dehydrogenase E1 component subunit beta: BckdhB.
- Links Thiamin diphosphate + 4-Methyl-2-oxopentanoate and 3-Methyl-1-hydroxybutyl-ThPP. 4-Methyl-2-oxopentanoate + Thiamin diphosphate <=> 3-Methyl-1-hydroxybutyl-ThPP + CO2 (R07601, EC 1.2.4.4). Catalysed by 2-oxoisovalerate dehydrogenase E1 component subunit alpha: BckdhA; 2-oxoisovalerate dehydrogenase E1 component subunit beta: BckdhB.
- Links 3-Methyl-1-hydroxybutyl-ThPP + Enzyme N6-(lipoyl)lysine and Thiamin diphosphate + [Dihydrolipoyllysine-residue (2-methylpropanoyl)transferase] S-(3-methylbutanoyl)dihydrolipoyllysine. 3-Methyl-1-hydroxybutyl-ThPP + Enzyme N6-(lipoyl)lysine <=> [Dihydrolipoyllysine-residue (2-methylpropanoyl)transferase] S-(3-methylbutanoyl)dihydrolipoyllysine + Thiamin diphosphate (R07602, EC 1.2.4.4). Catalysed by 2-oxoisovalerate dehydrogenase E1 component subunit alpha: BckdhA; 2-oxoisovalerate dehydrogenase E1 component subunit beta: BckdhB.
- Links Thiamin diphosphate + (S)-3-Methyl-2-oxopentanoic acid and 2-Methyl-1-hydroxybutyl-ThPP. (S)-3-Methyl-2-oxopentanoic acid + Thiamin diphosphate <=> 2-Methyl-1-hydroxybutyl-ThPP + CO2 (R07603, EC 1.2.4.4). Catalysed by 2-oxoisovalerate dehydrogenase E1 component subunit alpha: BckdhA; 2-oxoisovalerate dehydrogenase E1 component subunit beta: BckdhB.
- Links 2-Methyl-1-hydroxybutyl-ThPP + Enzyme N6-(lipoyl)lysine and Thiamin diphosphate + [Dihydrolipoyllysine-residue (2-methylpropanoyl)transferase] S-(2-methylbutanoyl)dihydrolipoyllysine. 2-Methyl-1-hydroxybutyl-ThPP + Enzyme N6-(lipoyl)lysine <=> [Dihydrolipoyllysine-residue (2-methylpropanoyl)transferase] S-(2-methylbutanoyl)dihydrolipoyllysine + Thiamin diphosphate (R07604, EC 1.2.4.4). Catalysed by 2-oxoisovalerate dehydrogenase E1 component subunit alpha: BckdhA; 2-oxoisovalerate dehydrogenase E1 component subunit beta: BckdhB.
- Thiamin diphosphate + 2-Oxoadipate => 4-Carboxy-1-hydroxybutyryl-ThPP. 2-Oxoadipate + Thiamin diphosphate <=> 4-Carboxy-1-hydroxybutyryl-ThPP + CO2 (R13166, EC 1.2.4.-). Catalysed by 2-oxoadipate dehydrogenase E1 component: 136988057.
- 4-Carboxy-1-hydroxybutyryl-ThPP + Enzyme N6-(lipoyl)lysine <=> [Dihydrolipoyllysine-residue succinyltransferase] S-glutaryldihydrolipoyllysine + Thiamin diphosphate (R13167, EC 1.2.4.-). Catalysed by 2-oxoadipate dehydrogenase E1 component: 136988057.
- [Dihydrolipoyllysine-residue succinyltransferase] S-glutaryldihydrolipoyllysine => Enzyme N6-(dihydrolipoyl)lysine + Glutaryl-CoA. Glutaryl-CoA + Enzyme N6-(dihydrolipoyl)lysine <=> CoA + [Dihydrolipoyllysine-residue succinyltransferase] S-glutaryldihydrolipoyllysine (R02571, EC 2.3.1.61). Catalysed by 2-oxoglutarate dehydrogenase E2 component (dihydrolipoamide succinyltransferase): 136969532.
- [Dihydrolipoyllysine-residue succinyltransferase] S-succinyldihydrolipoyllysine => Succinyl-CoA + Enzyme N6-(dihydrolipoyl)lysine. Succinyl-CoA + Enzyme N6-(dihydrolipoyl)lysine <=> CoA + [Dihydrolipoyllysine-residue succinyltransferase] S-succinyldihydrolipoyllysine (R02570, EC 2.3.1.61). Catalysed by 2-oxoglutarate dehydrogenase E2 component (dihydrolipoamide succinyltransferase): 136969532.
- Lipoyl-AMP => Enzyme N6-(lipoyl)lysine. Lipoyl-AMP + Lipoyl-carrier protein E2 <=> Enzyme N6-(lipoyl)lysine + AMP (R12450). Catalysed by lipoyltransferase 1: Lipt1.

This pathway is Lipoic acid metabolism - Centruroides vittatus (striped bark scorpion).
KEGG pathway cvs00785
Class: Metabolism > Metabolism of cofactors and vitamins

Modules complete in this genome
- Glycine cleavage system (M00621)
- Pyruvate oxidation, pyruvate => acetyl-CoA (M00307)
- Lipoic acid biosynthesis, eukaryotes, octanoyl-ACP => dihydrolipoyl-H (M00882)
- Lipoic acid biosynthesis, animals and bacteria, octanoyl-ACP => dihydrolipoyl-H => dihydrolipoyl-E2 (M00883)
